Organism: Cannabis sativa subsp. indica

Inferred computationally, by protein orthology, from the curated rice pathway; names of forms and residue numbers follow that pathway's proteins.

Steps, following the curated links (steps without a link are placed after those that make their inputs):

Step 1. 4,4-dimethyl-5alpha-cholesta-8-en-3-beta-ol+O2+NAD(P)H->4alpha-hydroxymethyl-4beta-methyl-5alpha-cholesta-8-en-3beta-ol+H2O+NAD(P)+
Equation: 4,4-dimethyl-5alpha-cholesta-8-en-3-beta-ol + O2 + NAD(P)H => 4alpha-hydroxymethyl-4beta-methyl-5alpha-cholesta-8-en-3beta-ol + H2O + NAD(P)+
Location: cytosol
Catalysed by: PK10878.1, C-4 methylsterol oxidase activity (EC 1.14.18.9)
Where:
  NAD(P)H = any of NADH, NADPH
  NAD(P)+ = any of NAD+, NADP+
Followed by: step 2

Step 2. 4alpha-hydroxymethyl-4beta-methyl-5alpha-cholesta-8-en-3beta-ol+O2+NAD(P)H->4alpha-formyl-4beta-methyl-5alpha-cholesta-8-en-3beta-ol+H2O+NAD(P)+
Equation: 4alpha-hydroxymethyl-4beta-methyl-5alpha-cholesta-8-en-3beta-ol + O2 + NAD(P)H => 4alpha-formyl-4beta-methyl-5alpha-cholesta-8-en-3beta-ol + H2O + NAD(P)+
Location: cytosol
Catalysed by: PK10878.1, C-4 methylsterol oxidase activity (EC 1.14.18.9)
Followed by: step 3

Step 3. 4alpha-formyl-4beta-methyl-5alpha-cholesta-8-en-3beta-ol+O2+NAD(P)H->4alpha-carboxy-4beta-methyl-5alpha-cholesta-8-en-3beta-ol+H2O+NAD(P)+
Equation: 4alpha-formyl-4beta-methyl-5alpha-cholesta-8-en-3beta-ol + O2 + NAD(P)H => 4alpha-carboxy-4beta-methyl-5alpha-cholesta-8-en-3beta-ol + H2O + NAD(P)+
Location: cytosol
Catalysed by: PK10878.1, C-4 methylsterol oxidase activity (EC 1.14.18.9)

Step 4. 4alpha-methyl-cholesta-8-enol+O2+NAD(P)H->4alpha-hydroxymethyl-5alpha-cholesta-8-en-3beta-ol+H2O+NAD(P)+
Equation: 4alpha-methyl-cholesta-8-enol + O2 + NAD(P)H => 4alpha-hydroxymethyl-5alpha-cholesta-8-en-3beta-ol + H2O + NAD(P)+
Location: cytosol
Catalysed by: PK10878.1, C-4 methylsterol oxidase activity (EC 1.14.18.9)
Followed by: step 5

Step 5. 4alpha-hydroxymethyl-5alpha-cholesta-8-en-3beta-ol+O2+NAD(P)H->4alpha-formyl-5alpha-cholesta-8-en-3beta-ol+H2O+NAD(P)+
Equation: 4alpha-hydroxymethyl-5alpha-cholesta-8-en-3beta-ol + O2 + NAD(P)H => 4alpha-formyl-5alpha-cholesta-8-en-3beta-ol + H2O + NAD(P)+
Location: cytosol
Catalysed by: PK10878.1, C-4 methylsterol oxidase activity (EC 1.14.18.9)
Followed by: step 6

Step 6. 4alpha-formyl-5alpha-cholesta-8-en-3beta-ol+O2+NAD(P)H->4alpha-carboxy-5alpha-cholesta-8-en-3beta-ol+H2O+NAD(P)+
Equation: 4alpha-formyl-5alpha-cholesta-8-en-3beta-ol + O2 + NAD(P)H => 4alpha-carboxy-5alpha-cholesta-8-en-3beta-ol + H2O + NAD(P)+
Location: cytosol
Catalysed by: PK10878.1, C-4 methylsterol oxidase activity (EC 1.14.18.9)

Step 7. zymostenol->lathosterol
Equation: ZSOL => lathosterol
Location: cytosol
Catalysed by: PK14291.1, cholestenol delta-isomerase activity (EC 5.3.3.5)
Where:
  ZSOL = zymosterol
  lathosterol = 5alpha-cholest-7-en-3beta-ol

Participating genes (2): PK10878.1, PK14291.1

These steps make up the pathway: Cholesterol biosynthesis II (via 24,25-dihydrolanosterol)
Plant Reactome R-CSK-1119286; GO: obsolete cholesterol biosynthetic process via 24,25-dihydrolanosterol (GO:0033488)

Part of: Fatty acid and lipid metabolism